Folate biosynthesis in Polymorphospora rubra NBRC 101157

Genome GCF_018324255.1 (Actinomycetota); 7 of 9 orthologous groups present.

- FolE, GTP cyclohydrolase I (COG0302; EC 3.5.4.16): Prubr_RS14545 (WP_246568954.1, 201 aa)
- NIF3, GTP cyclohydrolase II (COG0327; EC 3.5.4.16): Prubr_RS02740 (WP_212827377.1, 294 aa)
- FolB, Dihydroneopterin aldolase (COG1539; EC 4.1.2.25): Prubr_RS14605 (WP_212825769.1, 123 aa)
- FolK, 7,8-dihydro-6-hydroxymethylpterin-pyrophosphokinase (COG0801; EC 2.7.6.3): Prubr_RS14610 (WP_212825771.1, 175 aa)
- FolP, Dihydropteroate synthase (COG0294; EC 2.5.1.15): Prubr_RS14600 (WP_212825767.1, 308 aa), Prubr_RS15675 (WP_212826133.1, 289 aa)
- FolC, Folylpolyglutamate synthase/Dihydrofolate synthase (COG0285; EC 6.3.2.12;EC 6.3.2.17): Prubr_RS04200 (WP_212821844.1, 444 aa)
- FolA, Dihydrofolate reductase (COG0262; EC 1.5.1.3): Prubr_RS03400 (WP_212821556.1, 179 aa), Prubr_RS24575 (WP_212817243.1, 185 aa), Prubr_RS28085 (WP_212817894.1, 196 aa), Prubr_RS29450 (WP_212818142.1, 180 aa), Prubr_RS30225 (WP_212818268.1, 189 aa), Prubr_RS30880 (WP_212818471.1, 180 aa)
Not found in this genome: FolE2 (COG1469), PhoA (COG1785)
